Organism: Phaeovibrio sulfidiphilus. Proteins placed by automatic annotation (unreviewed entries).

Member: phosphoenolpyruvate carboxykinase (GTP) (EC 4.1.1.32). Genes: pckG (IHV25_03810, A0A8J6YUQ5)
  oxaloacetate + GTP = phosphoenolpyruvate + GDP + CO2 [RHEA:10388]
Member: glucose-6-phosphate isomerase (EC 5.3.1.9). Genes: pgi (IHV25_08605, A0A8J6YQ84)
  alpha-D-glucose 6-phosphate = beta-D-fructose 6-phosphate [RHEA:11816]
Member: triose-phosphate isomerase (EC 5.3.1.1). Genes: tpiA (IHV25_03120, A0A8J6YL95)
  D-glyceraldehyde 3-phosphate = dihydroxyacetone phosphate [RHEA:18585]
Member: pyruvate carboxylase (EC 6.4.1.1). Genes: pyc (IHV25_03920, A0A8J6YID3)
  hydrogencarbonate + pyruvate + ATP = oxaloacetate + ADP + phosphate + H(+) [RHEA:20844]

Pathway: gluconeogenesis (carbohydrate biosynthesis) in Phaeovibrio sulfidiphilus.
